# ABC transporters - Janthinobacterium rivuli
KEGG pathway jri02010
Organism: Janthinobacterium rivuli (Prokaryotes > Bacteria > Betaproteobacteria > Janthinobacterium)
The steps and any description are KEGG's general ones. This genome's genes are matched to them by orthology.
Class: Environmental Information Processing > Membrane transport

[Interactions and regulation (reference wiring, genes placed by orthology)]
- Key: -> activation, -| inhibition, => induced expression, =| repressed expression, --- binding, -+- dissociation, ..> indirect effect, -/- lost interaction, ... state change.
- Sulfate/Thiosulfate is linked to the complex of P9875_24315 [cysA] + cysW + cysT + P9875_13330 [cysP] (relation type not given)
- Orthophosphate is linked to the complex of pstB + pstA + pstC + pstS (relation type not given)
- Nitrate/Nitrite/Cyanate is linked to P9875_13245 [nrtA] (relation type not given)
- Orthophosphoric monoester is linked to the complex of P9875_16350 [phnC] + phnE/P9875_16355 [phnE] + P9875_16345 [phnD] (relation type not given)
- Taurine is linked to the complex of P9875_10815 [tauB] + P9875_10820 [tauC] + tauA (relation type not given)
- Alkanesulfonate is linked to the complex of P9875_12405 [ssuB]/P9875_27530 [ssuB] + ssuC/P9875_27525 [ssuC] + P9875_12390 [ssuA]/P9875_27535 [ssuA] (relation type not given)
- L-Glutamate/L-Aspartate is linked to the complex of P9875_28405 [gltL] + P9875_28415 [gltJ] + P9875_28410 [gltK] + P9875_28420 [gltI] (relation type not given)
- Sodium cation is linked to the complex of P9875_04965 [natA] + P9875_04960 [natB] (relation type not given)
- Fe3+ is linked to the complex of P9875_22530 [afuC] + P9875_22535 [afuB] + P9875_22540 [afuA] (relation type not given)
- Molybdate is linked to the complex of P9875_01245 [modC] + modB + modA/P9875_21865 [modA] (relation type not given)
- Lipoprotein is linked to the complex of lolD + P9875_18205 [lolC_E_F]/P9875_18210 [lolC_E_F] (relation type not given)
- Putrescine is linked to the complex of P9875_27460 [potI] + potA + P9875_11440 [potF] + P9875_27465 [potH] (relation type not given)
- Lipopolysaccharide is linked to the complex of lptB + lptG + lptF (relation type not given)
- Maltose/Maltodextrin is linked to the complex of ugpC/P9875_10870 [malK] + malG + malF + malE (relation type not given)
- Betaine/Choline/L-Proline is linked to the complex of proV + proW + proX (relation type not given)
- Betaine/Choline/L-Proline is linked to P9875_26920 [opuC] (relation type not given)
- Galactose oligosaccharide/Cyclomaltodextrin/Maltodextrin is linked to ugpC/P9875_10870 [malK] (relation type not given)
- L-Valine/L-Leucine/L-Isoleucine is linked to the complex of P9875_01550 [livF] group (P9875_01550 [livF], P9875_01895 [livF], P9875_12585 [livF], P9875_18260 [livF], P9875_24375 [livF], P9875_26720 [livF]) + P9875_18265 [livG] group (P9875_18265 [livG], P9875_01545 [livG], P9875_01915 [livG], P9875_12590 [livG], P9875_24380 [livG], P9875_26725 [livG]) + P9875_01565 [livM] group (P9875_01565 [livM], P9875_01905 [livM], P9875_12595 [livM], P9875_24385 [livM], P9875_26730 [livM]) + P9875_01560 [livH] group (P9875_01560 [livH], P9875_01910 [livH], P9875_12600 [livH], P9875_18270 [livH], P9875_24390 [livH], P9875_26735 [livH]) + P9875_01555 [livK] group (P9875_01555 [livK], P9875_01900 [livK], P9875_12605 [livK], P9875_13070 [livK], P9875_18275 [livK], P9875_24590 [livK], P9875_26740 [livK]) (relation type not given)
- Melibiose/Raffinose/Isomaltotriose is linked to ugpC (relation type not given)
- Mannitol/D-Sorbitol is linked to the complex of ugpC/P9875_10870 [malK] + P9875_10865 [smoG] + P9875_10860 [smoF] + P9875_10855 [smoE] (relation type not given)
- D-Methionine is linked to the complex of P9875_20235 [metN] + P9875_20240 [metI] + P9875_12375 [metQ]/P9875_20245 [metQ] (relation type not given)
- Urea is linked to the complex of urtE + urtD + urtC + urtB + urtA (relation type not given)
- Sucrose/Maltose/alpha,alpha-Trehalose is linked to ugpC (relation type not given)
- alpha,alpha-Trehalose/Maltose is linked to the complex of ugpC/P9875_10870 [malK] + P9875_18840 [thuG] + P9875_18835 [thuF] + P9875_18830 [thuE] (relation type not given)
- Cellobiose is linked to the complex of ugpC + P9875_08370 [cebG] + P9875_08365 [cebF] + P9875_08360 [cebE] (relation type not given)
- Chitobiose is linked to the complex of P9875_07410 [chiG] + P9875_07415 [chiF] + P9875_07420 [chiE] (relation type not given)
- alpha-1,5-L-Arabinobiose/alpha-1,5-L-Arabinotriose/alpha-1,5-L-Arabinotetraose is linked to ugpC (relation type not given)
- Chitobiose is linked to ugpC (relation type not given)
- Phospholipid is linked to the complex of P9875_00645 [mlaF]/P9875_28590 [mlaF] + mlaE/P9875_20675 [mlaE]/P9875_28585 [mlaE] + P9875_00625 [mlaC] + mlaD/P9875_20680 [mlaD]/P9875_28595 [mlaD] + P9875_00620 [mlaB] (relation type not given)
- D-Glucose/D-Mannose is linked to the complex of ugpC + P9875_13140 [gtsC] + P9875_13135 [gtsB] + P9875_13130 [gtsA] (relation type not given)
- Adenosine/Inosine/Uridine is linked to the complex of P9875_06150 [bmpA]/P9875_07055 [bmpA] + P9875_06135 [nupC]/P9875_07050 [nupC] + P9875_06145 [nupA]/P9875_07040 [nupA] + P9875_06140 [nupB]/P9875_07045 [nupB] (relation type not given)
- D-Xylose is linked to the complex of xylG + gguB + xylF (relation type not given)
- AI-2/D-Ribose/D-Xylose is linked to the complex of gguA group (gguA, P9875_00390 [rbsA], P9875_02340 [rbsA], P9875_16570 [rbsA], P9875_26095 [rbsA]) + P9875_00385 [rbsC] group (P9875_00385 [rbsC], P9875_02345 [rbsC], P9875_07730 [rbsC], P9875_16575 [rbsC], P9875_26100 [rbsC]) + P9875_00395 [rbsB] group (P9875_00395 [rbsB], P9875_02350 [rbsB], P9875_07735 [rbsB], P9875_16565 [rbsB], P9875_26090 [rbsB]) (relation type not given)
- D-Galactofuranose is linked to the complex of P9875_02255 [ytfQ] + P9875_02260 [ytfR] + yjfF/P9875_02265 [ytfT] (relation type not given)
- Glycerol is linked to the complex of P9875_19955 [glpS] + P9875_19940 [glpQ] + P9875_19945 [glpP] + P9875_19930 [glpV] + P9875_19950 [glpT] (relation type not given)

[Genes]
- P9875_13330: sulfate ABC transporter substrate-binding protein [K02048]
- P9875_24340: sulfate ABC transporter substrate-binding protein [K23163]
- cysT (P9875_24325): sulfate ABC transporter permease subunit CysT [K02046]
- cysW (P9875_24320): sulfate ABC transporter permease subunit CysW [K02047]
- P9875_24315: sulfate ABC transporter ATP-binding protein [K02045; EC 7.3.2.3]
- P9875_13245: CmpA/NrtA family ABC transporter substrate-binding protein [K15576]
- tauA (P9875_10810): taurine ABC transporter substrate-binding protein [K15551]
- P9875_10820: ABC transporter permease subunit [K15552]
- P9875_10815: taurine ABC transporter ATP-binding protein [K10831; EC 7.6.2.7]
- P9875_12390: sulfonate ABC transporter substrate-binding protein [K15553]
- P9875_27535: ABC transporter substrate-binding protein [K15553]
- ssuC (P9875_12400): aliphatic sulfonate ABC transporter permease SsuC [K15554]
- P9875_27525: ABC transporter permease [K15554]
- P9875_12405: ATP-binding cassette domain-containing protein [K15555; EC 7.6.2.14]
- P9875_27530: ABC transporter ATP-binding protein [K15555; EC 7.6.2.14]
- modA (P9875_01255): molybdate ABC transporter substrate-binding protein [K02020]
- P9875_21865: substrate-binding domain-containing protein [K02020]
- modB (P9875_01250): molybdate ABC transporter permease subunit [K02018]
- P9875_01245: ATP-binding cassette domain-containing protein [K02017; EC 7.3.2.5]
- P9875_22540: ABC transporter substrate-binding protein [K02012]
- P9875_22535: iron ABC transporter permease [K02011]
- P9875_22530: ABC transporter ATP-binding protein [K02010; EC 7.2.2.7]
- P9875_11440: polyamine ABC transporter substrate-binding protein [K11073]
- P9875_27460: ABC transporter permease subunit [K11074]
- P9875_27465: ABC transporter permease subunit [K11075]
- potA (P9875_27470): polyamine ABC transporter ATP-binding protein [K11076; EC 7.6.2.16]
- proX (P9875_06510): glycine betaine/L-proline ABC transporter substrate-binding protein ProX [K02002]
- proW (P9875_06505): glycine betaine/L-proline ABC transporter permease ProW [K02001]
- proV (P9875_06500): glycine betaine/L-proline ABC transporter ATP-binding protein ProV [K02000; EC 7.6.2.9]
- P9875_26920: glycine betaine ABC transporter substrate-binding protein [K05845]
- malE (P9875_12180): maltose/maltodextrin ABC transporter substrate-binding protein MalE [K10108]
- malF (P9875_12175): maltose ABC transporter permease MalF [K10109]
- malG (P9875_12170): maltose ABC transporter permease MalG [K10110]
- ugpC (P9875_07400): sn-glycerol-3-phosphate ABC transporter ATP-binding protein UgpC [K10111; EC 7.5.2.-]
- ugpC (P9875_08380): sn-glycerol-3-phosphate ABC transporter ATP-binding protein UgpC [K10111; EC 7.5.2.-]
- P9875_10870: ABC transporter ATP-binding protein [K10111; EC 7.5.2.-]
- ugpC (P9875_12185): sn-glycerol-3-phosphate ABC transporter ATP-binding protein UgpC [K10111; EC 7.5.2.-]
- ugpC (P9875_13145): sn-glycerol-3-phosphate ABC transporter ATP-binding protein UgpC [K10112; EC 7.5.2.-]
- ugpC (P9875_18825): sn-glycerol-3-phosphate ABC transporter ATP-binding protein UgpC [K10112; EC 7.5.2.-]
- ugpC (P9875_24760): sn-glycerol-3-phosphate ABC transporter ATP-binding protein UgpC [K10112; EC 7.5.2.-]
- P9875_10855: sugar ABC transporter substrate-binding protein [K10227]
- P9875_10860: sugar ABC transporter permease [K10228]
- P9875_10865: carbohydrate ABC transporter permease [K10229]
- P9875_18830: ABC transporter substrate-binding protein [K10236]
- P9875_18835: sugar ABC transporter permease [K10237]
- P9875_18840: carbohydrate ABC transporter permease [K10238]
- P9875_08360: extracellular solute-binding protein [K10240]
- P9875_08365: sugar ABC transporter permease [K10241]
- P9875_08370: carbohydrate ABC transporter permease [K10242]
- P9875_07420: extracellular solute-binding protein [K17244]
- P9875_07415: sugar ABC transporter permease [K17245]
- P9875_07410: carbohydrate ABC transporter permease [K17246]
- chvE (P9875_01715): sugar ABC transporter substrate-binding protein [K10546]
- gguB (P9875_01705): sugar ABC transporter permease [K10547]
- gguA (P9875_01710): sugar ABC transporter ATP-binding protein [K10548; EC 7.5.2.-]
- P9875_00625: ABC transporter substrate-binding protein [K07323]
- mlaD (P9875_00635): outer membrane lipid asymmetry maintenance protein MlaD [K02067]
- P9875_20680: MlaD family protein [K02067]
- P9875_28595: MlaD family protein [K02067]
- mlaE (P9875_00640): lipid asymmetry maintenance ABC transporter permease subunit MlaE [K02066]
- P9875_20675: ABC transporter permease [K02066]
- P9875_28585: ABC transporter permease [K02066]
- P9875_00620: STAS domain-containing protein [K07122]
- P9875_00645: ABC transporter ATP-binding protein [K02065]
- P9875_28590: ATP-binding cassette domain-containing protein [K02065]
- P9875_06150: BMP family ABC transporter substrate-binding protein [K07335]
- P9875_07055: BMP family ABC transporter substrate-binding protein [K07335]
- P9875_06140: ABC transporter permease [K23535]
- P9875_07045: ABC transporter permease [K23535]
- P9875_06135: ABC transporter permease [K23536]
- P9875_07050: ABC transporter permease [K23536]
- P9875_06145: ABC transporter ATP-binding protein [K23537]
- P9875_07040: ABC transporter ATP-binding protein [K23537]
- P9875_13130: ABC transporter substrate-binding protein [K17315]
- P9875_13135: sugar ABC transporter permease [K17316]
- P9875_13140: carbohydrate ABC transporter permease [K17317]
- P9875_00395: sugar ABC transporter substrate-binding protein [K10439]
- P9875_02350: substrate-binding domain-containing protein [K10439]
- P9875_07735: ABC transporter substrate-binding protein [K10439]
- P9875_16565: ABC transporter substrate-binding protein [K10439]
- P9875_26090: ABC transporter substrate-binding protein [K10439]
- P9875_00385: ABC transporter permease [K10440]
- P9875_02345: ABC transporter permease [K10440]
- P9875_07730: ABC transporter permease [K10440]
- P9875_16575: ribose ABC transporter permease [K10440]
- P9875_26100: ribose ABC transporter permease [K10440]
- P9875_00390: sugar ABC transporter ATP-binding protein [K10441; EC 7.5.2.7]
- P9875_02340: sugar ABC transporter ATP-binding protein [K10441; EC 7.5.2.7]
- gguA (P9875_07725): sugar ABC transporter ATP-binding protein [K10441; EC 7.5.2.7]
- P9875_16570: sugar ABC transporter ATP-binding protein [K10441; EC 7.5.2.7]
- P9875_26095: sugar ABC transporter ATP-binding protein [K10441; EC 7.5.2.7]
- rbsD (P9875_00370): D-ribose pyranase [K06726; EC 5.4.99.62]
- P9875_02255: ABC transporter substrate-binding protein [K23508]
- P9875_02265: ABC transporter permease [K23509]
- yjfF (P9875_02270): sugar ABC transporter permease YjfF [K23509]
- P9875_02260: sugar ABC transporter ATP-binding protein [K10820; EC 7.5.2.9]
- xylF (P9875_01735): D-xylose ABC transporter substrate-binding protein [K10543]
- gguB (P9875_01745): sugar ABC transporter permease [K10544]
- xylG (P9875_01740): D-xylose ABC transporter ATP-binding protein [K10545; EC 7.5.2.10]
- P9875_19930: extracellular solute-binding protein [K17321]
- P9875_19945: sugar ABC transporter permease [K17322]
- P9875_19940: carbohydrate ABC transporter permease [K17323]
- P9875_19955: ABC transporter ATP-binding protein [K17324]
- P9875_19950: ABC transporter ATP-binding protein [K17325]
- pstS (P9875_11460): phosphate ABC transporter substrate-binding protein PstS [K02040]
- pstC (P9875_11465): phosphate ABC transporter permease subunit PstC [K02037]
- pstA (P9875_11470): phosphate ABC transporter permease PstA [K02038]
- pstB (P9875_11475): phosphate ABC transporter ATP-binding protein PstB [K02036; EC 7.3.2.1]
- P9875_16345: putative selenate ABC transporter substrate-binding protein [K02044]
- P9875_16355: ABC transporter permease [K02042]
- phnE (P9875_16360): phosphonate ABC transporter, permease protein PhnE [K02042]
- P9875_16350: ATP-binding cassette domain-containing protein [K02041; EC 7.3.2.2]
- P9875_28420: amino acid ABC transporter substrate-binding protein [K10001]
- P9875_28410: ABC transporter permease subunit [K10002]
- P9875_28415: amino acid ABC transporter permease [K10003]
- P9875_28405: amino acid ABC transporter ATP-binding protein [K10004; EC 7.4.2.1]
- P9875_01555: ABC transporter substrate-binding protein [K01999]
- P9875_01900: ABC transporter substrate-binding protein [K01999]
- P9875_12605: ABC transporter substrate-binding protein [K01999]
- P9875_13070: ABC transporter substrate-binding protein [K01999]
- P9875_18275: ABC transporter substrate-binding protein [K01999]
- P9875_24590: branched-chain amino acid ABC transporter substrate-binding protein [K01999]
- P9875_26740: ABC transporter substrate-binding protein [K01999]
- P9875_01560: branched-chain amino acid ABC transporter permease [K01997]
- P9875_01910: branched-chain amino acid ABC transporter permease [K01997]
- P9875_12600: branched-chain amino acid ABC transporter permease [K01997]
- P9875_18270: branched-chain amino acid ABC transporter permease [K01997]
- P9875_24390: branched-chain amino acid ABC transporter permease [K01997]
- P9875_26735: branched-chain amino acid ABC transporter permease [K01997]
- P9875_01565: branched-chain amino acid ABC transporter permease [K01998]
- P9875_01905: branched-chain amino acid ABC transporter permease [K01998]
- P9875_12595: branched-chain amino acid ABC transporter permease [K01998]
- P9875_18265: branched-chain amino acid ABC transporter ATP-binding protein/permease [K01995]
- P9875_24385: ABC transporter ATP-binding protein [K01998]
- P9875_26730: branched-chain amino acid ABC transporter permease [K01998]
- P9875_01545: ABC transporter ATP-binding protein [K01995]
- P9875_01915: ABC transporter ATP-binding protein [K01995]
- P9875_12590: ABC transporter ATP-binding protein [K01995]
- P9875_24380: ABC transporter ATP-binding protein [K01995]
- P9875_26725: ABC transporter ATP-binding protein [K01995]
- P9875_01550: ABC transporter ATP-binding protein [K01996]
- P9875_01895: ABC transporter ATP-binding protein [K01996]
- P9875_12585: ABC transporter ATP-binding protein [K01996]
- P9875_18260: ABC transporter ATP-binding protein [K01996]
- P9875_24375: ABC transporter ATP-binding protein [K01996]
- P9875_26720: ABC transporter ATP-binding protein [K01996]
- P9875_12375: MetQ/NlpA family ABC transporter substrate-binding protein [K02073]
- P9875_20245: MetQ/NlpA family ABC transporter substrate-binding protein [K02073]
- P9875_20240: ABC transporter permease [K02072]
- P9875_20235: methionine ABC transporter ATP-binding protein [K02071]
- urtA (P9875_20125): urea ABC transporter substrate-binding protein [K11959]
- urtB (P9875_20120): urea ABC transporter permease subunit UrtB [K11960]
- urtC (P9875_20115): urea ABC transporter permease subunit UrtC [K11961]
- urtD (P9875_20110): urea ABC transporter ATP-binding protein UrtD [K11962]
- urtE (P9875_20105): urea ABC transporter ATP-binding subunit UrtE [K11963]
- P9875_04960: ABC transporter permease [K09696]
- P9875_04965: ATP-binding cassette domain-containing protein [K09697; EC 7.2.2.4]
- P9875_18205: lipoprotein-releasing ABC transporter permease subunit [K09808]
- P9875_18210: lipoprotein-releasing ABC transporter permease subunit [K09808]
- lolD (P9875_18200): lipoprotein-releasing ABC transporter ATP-binding protein LolD [K09810; EC 7.6.2.-]
- lptF (P9875_08895): LPS export ABC transporter permease LptF [K07091]
- lptG (P9875_08900): LPS export ABC transporter permease LptG [K11720]
- lptB (P9875_03655): LPS export ABC transporter ATP-binding protein [K06861; EC 7.5.2.5]
- P9875_05790: ABC transporter permease subunit [K19341]
- P9875_05795: ABC transporter ATP-binding protein [K19340]
- ftsX (P9875_05605): permease-like cell division protein FtsX [K09811]
- P9875_05610: ATP-binding cassette domain-containing protein [K09812]
- P9875_03570: ABC transporter ATP-binding protein [K14698; EC 7.-.-.-]
- P9875_03575: ABC transporter ATP-binding protein [K14699; EC 7.-.-.-]
- msbA (P9875_09935): lipid A export permease/ATP-binding protein MsbA [K11085; EC 7.5.2.6]
- msbA (P9875_25170): lipid A export permease/ATP-binding protein MsbA [K11085; EC 7.5.2.6]
- P9875_24805: ATP-binding cassette domain-containing protein [K18889]
- P9875_24810: ABC transporter transmembrane domain-containing protein [K18890]
- P9875_15450: type I secretion system permease/ATPase [K11004]
- P9875_15970: peptidase domain-containing ABC transporter [K13409]
- P9875_28425: ABC transporter ATP-binding protein/permease [K24821]
- P9875_11645: ATP-binding cassette domain-containing protein [K12541]
- P9875_12870: ATP-binding cassette domain-containing protein [K16012]
- cydD (P9875_12865): thiol reductant ABC exporter subunit CydD [K16013]
- P9875_26270: MacB family efflux pump subunit [K05685; EC 7.6.2.-]
